Ribosome - Treponema pedis
KEGG pathway tped03010
Organism: Treponema pedis (Prokaryotes > Bacteria > Spirochaetota > Treponema)
Derived from the reference map by orthology, which does not show that the pathway is active here.
Class: Genetic Information Processing > Translation

Genes:
- TPE_1924: cytidylate kinase [K02945]
- rpsB (TPE_2156): 30S ribosomal protein S2 [K02967]
- rpsC (TPE_2638): 30S ribosomal protein S3 [K02982]
- rpsD (TPE_0173): 30S ribosomal protein S4 [K02986]
- rpsE (TPE_2628): 30S ribosomal protein S5 [K02988]
- rpsF (TPE_1447): 30S ribosomal protein S6 [K02990]
- rpsG (TPE_2469): 30S ribosomal protein S7 [K02992]
- rpsH (TPE_2631): 30S ribosomal protein S8 [K02994]
- rpsI (TPE_0272): 30S ribosomal protein S9 [K02996]
- rpsJ (TPE_2644): 30S ribosomal protein S10 [K02946]
- rpsK (TPE_2622): 30S ribosomal protein S11 [K02948]
- rpsL (TPE_2468): 30S ribosomal protein S12 [K02950]
- rpsM (TPE_2623): 30S ribosomal protein S13 [K02952]
- rpsO (TPE_0961): 30S ribosomal protein S15 [K02956]
- rpsP (TPE_2567): 30S ribosomal protein S16 [K02959]
- rpsQ (TPE_2635): 30S ribosomal protein S17 [K02961]
- rpsR (TPE_1445): 30S ribosomal protein S18 [K02963]
- rpsT (TPE_1423): 30S ribosomal protein S20 [K02968]
- rpsU (TPE_1880): 30S ribosomal protein S21 [K02970]
- rplA (TPE_0445): 50S ribosomal protein L1 [K02863]
- rplB (TPE_2640): 50S ribosomal protein L2 [K02886]
- rplC (TPE_2643): 50S ribosomal protein L3 [K02906]
- rplD (TPE_2642): 50S ribosomal protein L4 [K02926]
- rplE (TPE_2632): 50S ribosomal protein L5 [K02931]
- rplF (TPE_2630): 50S ribosomal protein L6 [K02933]
- rplL (TPE_0447): 50S ribosomal protein L7/L12 [K02935]
- rplI (TPE_1444): 50S ribosomal protein L9 [K02939]
- rplJ (TPE_0446): 50S ribosomal protein L10 [K02864]
- rplK (TPE_0444): 50S ribosomal protein L11 [K02867]
- rplM (TPE_0273): 50S ribosomal protein L13 [K02871]
- rplN (TPE_2634): 50S ribosomal protein L14 [K02874]
- rplO (TPE_2626): 50S ribosomal protein L15 [K02876]
- rplP (TPE_2637): 50S ribosomal protein L16 [K02878]
- rplQ (TPE_2620): 50S ribosomal protein L17 [K02879]
- rplR (TPE_2629): 50S ribosomal protein L18 [K02881]
- rplS (TPE_2563): 50S ribosomal protein L19 [K02884]
- rplT (TPE_2543): 50S ribosomal protein L20 [K02887]
- rplU (TPE_0425): 50S ribosomal protein L21 [K02888]
- rplW (TPE_2641): 50S ribosomal protein L23 [K02892]
- rplX (TPE_2633): 50S ribosomal protein L24 [K02895]
- TPE_1534: 50S ribosomal protein L25 [K02897]
- rpmA (TPE_0427): 50S ribosomal protein L27 [K02899]
- rpmB (TPE_2606): 50S ribosomal protein L28 [K02902]
- rpmC (TPE_2636): 50S ribosomal protein L29 [K02904]
- rpmD (TPE_2627): 50S ribosomal protein L30 [K02907]
- rpmE (TPE_2367): 50S ribosomal protein L31 [K02909]
- rpmF (TPE_2348): 50S ribosomal protein L32 [K02911]
- rpmH (TPE_2780): 50S ribosomal protein L34 [K02914]
- rpmI (TPE_2542): 50S ribosomal protein L35 [K02916]
- rrsA (TPE_16SA): 16S ribosomal RNA [K01977]
- rrsB (TPE_16SB): 16S ribosomal RNA [K01977]
- rrlA (TPE_23SA): 23S ribosomal RNA [K01980]
- rrlB (TPE_23SB): 23S ribosomal RNA [K01980]
- rrfA (TPE_5SA): 5S ribosomal RNA [K01985]
- rrfB (TPE_5SB): 5S ribosomal RNA [K01985]
